EMBL GEMs Azotobacter chroococcum NCIMB 8003: Folate biosynthesis
Organism: Azotobacter chroococcum NCIMB 8003
3 reactions and 2 genes.
The model file names no subsystems; reactions are grouped by the subsystem or pathway that their identifiers have in BiGG, VMH, KEGG or MetaCyc, so a group may be only a fragment of its pathway.

- Dihydroneopterin → Glycolaldehyde + 2 Amino 4 hydroxy 6 hydroxymethyl 7 8 dihydropteridine in the cytosol. Dihydroneopterin aldolase, no gene assigned.
- 4-Aminobenzoate + 2 Amino 4 hydroxy 6 hydroxymethyl 7 8 dihydropteridine → Dihydropteroate + H2O in the cytosol. Dihydropteroate synthase, encoded by WP_039802059.1.
- Chorismate + Ammonium → 4-amino-4-deoxychorismate + H2O in the cytosol. PABB (EC 2.6.1.85), encoded by WP_039804536.1.